Glycerophospholipid metabolism in Megamonas hypermegale

Class: Membrane lipid metabolism. Proteins placed by automatic annotation (unreviewed entries).

Member: glycerol-3-phosphate dehydrogenase [NAD(P)(+)] (EC 1.1.1.94). Genes: gpsA (SAMEA4364220_02052, A0A239U4H2)
  sn-glycerol 3-phosphate + NADP(+) = dihydroxyacetone phosphate + NADPH + H(+) [RHEA:11096]
